Organism: Mus musculus (translated from human by orthology)
Evidence: text mining, prediction, high-throughput screens or automatic expansion of pathway diagrams; not curated as such by hand

Text-mined or predicted regulation:
Transcription factors without a cited paper, each regulates transcription of [this gene product]: Cebpa, Foxa1, Gata2, Hnf4a, Mitf, Spi1, Stat1 [PAZAR, DoRothEA confidence D]; Ctcf [ENCODE-proximal, PAZAR, DoRothEA confidence D]

Target: Pdgfrl
Identifier: A0A0R4J0C9